Pathway: Taurine and hypotaurine metabolism - Usitatibacter rugosus
KEGG pathway uru00430
Organism: Usitatibacter rugosus (Prokaryotes > Bacteria > Betaproteobacteria > Usitatibacter)
Genes are placed on KEGG's reference pathway by orthology. The organism may not use every step.
Class: Metabolism > Metabolism of other amino acids

Reactions
  Acetyl phosphate <=> Acetate. ATP + Acetate <=> ADP + Acetyl phosphate (R00315, EC 2.7.2.1). Catalysed by acetate kinase: pduW (DSM104443_02992).
  L-Glutamate => 2-Oxoglutarate. L-Glutamate + NAD+ + H2O <=> 2-Oxoglutarate + Ammonia + NADH + H+ (R00243, EC 1.4.1.2). Catalysed by glutamate dehydrogenase: gdh_1 (DSM104443_02463).
  Taurine => 5-L-Glutamyl-taurine. (5-L-Glutamyl)-peptide + Taurine <=> Peptide + 5-L-Glutamyl-taurine (R01687, EC 2.3.2.2). Catalysed by gamma-glutamyltranspeptidase / glutathione hydrolase: ywrD (DSM104443_03438), ggt (DSM104443_03456).
  L-Alanine <=> Pyruvate. L-Alanine + NAD+ + H2O <=> Pyruvate + Ammonia + NADH + H+ (R00396, EC 1.4.1.1). Catalysed by alanine dehydrogenase: ald2 (DSM104443_02719).
